Purine metabolism - Populus alba (white poplar)
KEGG pathway palz00230
Organism: Populus alba (white poplar) (Eukaryotes > Plants > Eudicots > Willow family)
Genes are placed on KEGG's reference pathway by orthology. The organism may not use every step.
Class: Metabolism > Nucleotide metabolism

## De novo purine biosynthesis, PRPP + glutamine => IMP (module M00048, complete in this genome)
1) 5-Phospho-alpha-D-ribose 1-diphosphate + L-Glutamine => 5-Phosphoribosylamine. 5-Phosphoribosylamine + Diphosphate + L-Glutamate <=> L-Glutamine + 5-Phospho-alpha-D-ribose 1-diphosphate + H2O (R01072, EC 2.4.2.14). Catalysed by amidophosphoribosyltransferase: 118034683, 118058987.
2) 5-Phosphoribosylamine => 5'-Phosphoribosylglycinamide. ATP + 5-Phosphoribosylamine + Glycine <=> ADP + Orthophosphate + 5'-Phosphoribosylglycinamide (R04144, EC 6.3.4.13). Catalysed by phosphoribosylamine---glycine ligase: 118031133.
3) 5'-Phosphoribosylglycinamide => 5'-Phosphoribosyl-N-formylglycinamide. 10-Formyltetrahydrofolate + 5'-Phosphoribosylglycinamide <=> Tetrahydrofolate + 5'-Phosphoribosyl-N-formylglycinamide (R04325, EC 2.1.2.2). Catalysed by phosphoribosylglycinamide formyltransferase: 118044601.
4) 5'-Phosphoribosyl-N-formylglycinamide => 2-(Formamido)-N1-(5'-phosphoribosyl)acetamidine. ATP + 5'-Phosphoribosyl-N-formylglycinamide + L-Glutamine + H2O <=> ADP + Orthophosphate + 2-(Formamido)-N1-(5'-phosphoribosyl)acetamidine + L-Glutamate (R04463, EC 6.3.5.3). Catalysed by phosphoribosylformylglycinamidine synthase: 118059690.
5) 2-(Formamido)-N1-(5'-phosphoribosyl)acetamidine => Aminoimidazole ribotide. ATP + 2-(Formamido)-N1-(5'-phosphoribosyl)acetamidine <=> ADP + Orthophosphate + Aminoimidazole ribotide (R04208, EC 6.3.3.1). Catalysed by phosphoribosylformylglycinamidine cyclo-ligase: 118046844.
6) Aminoimidazole ribotide => 5-Carboxyamino-1-(5-phospho-D-ribosyl)imidazole. Reaction R07404. No gene is listed for this step.
7) 5-Carboxyamino-1-(5-phospho-D-ribosyl)imidazole <=> 1-(5-Phospho-D-ribosyl)-5-amino-4-imidazolecarboxylate. Reaction R07405. No gene is listed for this step.
- Alternative to steps 6-7: Aminoimidazole ribotide <=> 1-(5-Phospho-D-ribosyl)-5-amino-4-imidazolecarboxylate. 1-(5-Phospho-D-ribosyl)-5-amino-4-imidazolecarboxylate <=> Aminoimidazole ribotide + CO2 (R04209, EC 4.1.1.21). Catalysed by phosphoribosylaminoimidazole carboxylase: 118037883, 118038270, 118044016.
8) 1-(5-Phospho-D-ribosyl)-5-amino-4-imidazolecarboxylate <=> 1-(5'-Phosphoribosyl)-5-amino-4-(N-succinocarboxamide)-imidazole. ATP + 1-(5-Phospho-D-ribosyl)-5-amino-4-imidazolecarboxylate + L-Aspartate <=> ADP + Orthophosphate + 1-(5'-Phosphoribosyl)-5-amino-4-(N-succinocarboxamide)-imidazole (R04591, EC 6.3.2.6). Catalysed by phosphoribosylaminoimidazole-succinocarboxamide synthase: 118048734.
9) 1-(5'-Phosphoribosyl)-5-amino-4-(N-succinocarboxamide)-imidazole <=> 1-(5'-Phosphoribosyl)-5-amino-4-imidazolecarboxamide. 1-(5'-Phosphoribosyl)-5-amino-4-(N-succinocarboxamide)-imidazole <=> Fumarate + 1-(5'-Phosphoribosyl)-5-amino-4-imidazolecarboxamide (R04559, EC 4.3.2.2). Catalysed by adenylosuccinate lyase: 118059630.
10) 1-(5'-Phosphoribosyl)-5-amino-4-imidazolecarboxamide => 1-(5'-Phosphoribosyl)-5-formamido-4-imidazolecarboxamide. 10-Formyltetrahydrofolate + 1-(5'-Phosphoribosyl)-5-amino-4-imidazolecarboxamide <=> Tetrahydrofolate + 1-(5'-Phosphoribosyl)-5-formamido-4-imidazolecarboxamide (R04560, EC 2.1.2.3). Catalysed by phosphoribosylaminoimidazolecarboxamide formyltransferase / IMP cyclohydrolase: 118046364.
11) 1-(5'-Phosphoribosyl)-5-formamido-4-imidazolecarboxamide <=> IMP. IMP + H2O <=> 1-(5'-Phosphoribosyl)-5-formamido-4-imidazolecarboxamide (R01127, EC 3.5.4.10). Catalysed by phosphoribosylaminoimidazolecarboxamide formyltransferase / IMP cyclohydrolase: 118046364.

## Guanine ribonucleotide biosynthesis, IMP => GDP,GTP (module M00050, complete in this genome)
1) IMP => Xanthosine 5'-phosphate. IMP + NAD+ + H2O <=> Xanthosine 5'-phosphate + NADH + H+ (R01130, EC 1.1.1.205). Catalysed by IMP dehydrogenase: 118043094, 118055754.
2) Xanthosine 5'-phosphate => GMP. ATP + Xanthosine 5'-phosphate + Ammonia <=> AMP + Diphosphate + GMP (R01230, EC 6.3.5.2). Catalysed by GMP synthase (glutamine-hydrolysing): 118028463. Alternatively: ATP + Xanthosine 5'-phosphate + L-Glutamine + H2O <=> AMP + Diphosphate + GMP + L-Glutamate (R01231, EC 6.3.5.2). Catalysed by GMP synthase (glutamine-hydrolysing): 118028463.
3) GMP <=> GDP. ATP + GMP <=> ADP + GDP (R00332, EC 2.7.4.8). Catalysed by guanylate kinase: 118034549, 118051821, 118053205, 118061101.
4) GDP <=> GTP. ATP + GDP <=> ADP + GTP (R00330, EC 2.7.4.6). Catalysed by nucleoside-diphosphate kinase: 118033778, 118034136, 118042162, 118042485, 118044739.

## Adenine ribonucleotide biosynthesis, IMP => ADP,ATP (module M00049, complete in this genome)
1) IMP => N6-(1,2-Dicarboxyethyl)-AMP. GTP + IMP + L-Aspartate <=> GDP + Orthophosphate + N6-(1,2-Dicarboxyethyl)-AMP (R01135, EC 6.3.4.4). Catalysed by adenylosuccinate synthase: 118045901.
2) N6-(1,2-Dicarboxyethyl)-AMP => AMP. N6-(1,2-Dicarboxyethyl)-AMP <=> Fumarate + AMP (R01083, EC 4.3.2.2). Catalysed by adenylosuccinate lyase: 118059630.
3) AMP <=> ADP. ATP + AMP <=> 2 ADP (R00127, EC 2.7.4.3). Catalysed by adenylate kinase: 118034312, 118035494, 118042868, 118044723, 118052239, 118057592, 118057649, 118059919; adenylate kinase: 118044879.
4) ADP <=> ATP. ATP + NDP <=> ADP + Nucleoside triphosphate (R00331, EC 2.7.4.6). Catalysed by nucleoside-diphosphate kinase: 118033778, 118034136, 118042162, 118042485, 118044739.

## Deoxyribonucleotide biosynthesis, ADP/GDP/CDP/UDP => dATP/dGTP/dCTP/dUTP (module M00053, complete in this genome)
1) ADP => dADP. dADP + Thioredoxin disulfide + H2O <=> Thioredoxin + ADP (R02017, EC 1.17.4.1). Catalysed by ribonucleoside-diphosphate reductase subunit M1: 118038941, 118049636, 118061811; ribonucleoside-diphosphate reductase subunit M2: 118038139, 118061093, 118063183.
2) dADP <=> dATP. ATP + dADP <=> ADP + dATP (R01137, EC 2.7.4.6). Catalysed by nucleoside-diphosphate kinase: 118033778, 118034136, 118042162, 118042485, 118044739.
3) New starting compound: GDP => dGDP. dGDP + Thioredoxin disulfide + H2O <=> GDP + Thioredoxin (R02019, EC 1.17.4.1). Catalysed by ribonucleoside-diphosphate reductase subunit M1: 118038941, 118049636, 118061811; ribonucleoside-diphosphate reductase subunit M2: 118038139, 118061093, 118063183.
4) dGDP <=> dGTP. ATP + dGDP <=> ADP + dGTP (R01857, EC 2.7.4.6). Catalysed by nucleoside-diphosphate kinase: 118033778, 118034136, 118042162, 118042485, 118044739.
5) New starting compound: CDP => dCDP. dCDP + Thioredoxin disulfide + H2O <=> Thioredoxin + CDP (R02024, EC 1.17.4.1). Catalysed by ribonucleoside-diphosphate reductase subunit M1: 118038941, 118049636, 118061811; ribonucleoside-diphosphate reductase subunit M2: 118038139, 118061093, 118063183.
6) dCDP => dCTP. ATP + dCDP <=> ADP + dCTP (R02326, EC 2.7.4.6). Catalysed by nucleoside-diphosphate kinase: 118033778, 118034136, 118042162, 118042485, 118044739.
7) New starting compound: UDP => dUDP. dUDP + Thioredoxin disulfide + H2O <=> Thioredoxin + UDP (R02018, EC 1.17.4.1). Catalysed by ribonucleoside-diphosphate reductase subunit M1: 118038941, 118049636, 118061811; ribonucleoside-diphosphate reductase subunit M2: 118038139, 118061093, 118063183.
8) dUDP => dUTP. ATP + dUDP <=> ADP + dUTP (R02331, EC 2.7.4.6). Catalysed by nucleoside-diphosphate kinase: 118033778, 118034136, 118042162, 118042485, 118044739.

## Adenine ribonucleotide degradation, AMP => Urate (module M00958, partly present)
1) AMP => IMP. AMP + H2O <=> IMP + Ammonia (R00181, EC 3.5.4.6). Catalysed by AMP deaminase: 118037507, 118044579, 118048501.
2) IMP => Inosine. IMP + H2O <=> Inosine + Orthophosphate (R01126, EC 3.1.3.5). Catalysed by 5'/3'-nucleotidase: 118031017, 118040916, 118046588.
3) From the substrate of step 1: AMP => Adenosine. AMP + H2O <=> Adenosine + Orthophosphate (R00183, EC 3.1.3.5). Catalysed by 5'/3'-nucleotidase: 118031017, 118040916, 118046588.
4) Adenosine => Inosine. Reaction R01560. No gene is listed for this step.
5) Inosine <=> Hypoxanthine. Reaction R01863. No gene is listed for this step.
6) Hypoxanthine => Xanthine. Hypoxanthine + NAD+ + H2O <=> Xanthine + NADH + H+ (R01768, EC 1.17.1.4). Catalysed by xanthine dehydrogenase/oxidase: 118035122. Alternatively: Hypoxanthine + Oxygen + H2O <=> Xanthine + Hydrogen peroxide (R01769, EC 1.17.3.2). Catalysed by xanthine dehydrogenase/oxidase: 118035122.
7) Xanthine => Urate. Xanthine + NAD+ + H2O <=> Urate + NADH + H+ (R02103, EC 1.17.1.4). Catalysed by xanthine dehydrogenase/oxidase: 118035122. Alternatively: Xanthine + H2O + Oxygen <=> Urate + Hydrogen peroxide (R02107, EC 1.17.3.2). Catalysed by xanthine dehydrogenase/oxidase: 118035122.

## Purine degradation, xanthine => urea (module M00546, partly present)
1) Xanthine => Urate. Reaction R02103 (118035122), as in step 7 of module M00958. Alternatively: Reaction R02107 (118035122), as in step 7 of module M00958.
2) Urate => 5-Hydroxyisourate. Urate + Oxygen + H2O <=> 5-Hydroxyisourate + Hydrogen peroxide (R02106, EC 1.7.3.3). Catalysed by urate oxidase: 118060109.
3) 5-Hydroxyisourate => 5-Hydroxy-2-oxo-4-ureido-2,5-dihydro-1H-imidazole-5-carboxylate. 5-Hydroxyisourate + H2O <=> 5-Hydroxy-2-oxo-4-ureido-2,5-dihydro-1H-imidazole-5-carboxylate (R06601, EC 3.5.2.17). Catalysed by 5-hydroxyisourate hydrolase / 2-oxo-4-hydroxy-4-carboxy-5-ureidoimidazoline decarboxylase: 118050017.
4) 5-Hydroxy-2-oxo-4-ureido-2,5-dihydro-1H-imidazole-5-carboxylate => (S)-Allantoin. 5-Hydroxy-2-oxo-4-ureido-2,5-dihydro-1H-imidazole-5-carboxylate <=> (S)-Allantoin + CO2 (R06604, EC 4.1.1.97). Catalysed by 5-hydroxyisourate hydrolase / 2-oxo-4-hydroxy-4-carboxy-5-ureidoimidazoline decarboxylase: 118050017.
5) (S)-Allantoin <=> Allantoate. (S)-Allantoin + H2O <=> Allantoate (R02425, EC 3.5.2.5). Catalysed by allantoinase: 118047317.
6) Allantoate <=> Urea. Reaction R02422. No gene is listed for this step.

## Further reactions
- GMP => Guanosine. GMP + H2O <=> Guanosine + Orthophosphate (R01227, EC 3.1.3.5). Catalysed by 5'/3'-nucleotidase: 118031017, 118040916, 118046588.
- D-Ribose 5-phosphate => 5-Phospho-alpha-D-ribose 1-diphosphate. ATP + D-Ribose 5-phosphate <=> AMP + 5-Phospho-alpha-D-ribose 1-diphosphate (R01049, EC 2.7.6.1). Catalysed by ribose-phosphate pyrophosphokinase: 118039294, 118045239, 118051765.
- 1-(5'-Phosphoribosyl)-5-amino-4-imidazolecarboxamide <=> 5-Amino-4-imidazolecarboxyamide. 1-(5'-Phosphoribosyl)-5-amino-4-imidazolecarboxamide + Diphosphate <=> 5-Amino-4-imidazolecarboxyamide + 5-Phospho-alpha-D-ribose 1-diphosphate (R04378, EC 2.4.2.7). Catalysed by adenine phosphoribosyltransferase: 118035998, 118036714, 118050263, 118051246.
- Hypoxanthine => IMP. IMP + Diphosphate <=> Hypoxanthine + 5-Phospho-alpha-D-ribose 1-diphosphate (R01132, EC 2.4.2.8). Catalysed by hypoxanthine phosphoribosyltransferase: 118061785.
- dAMP <=> dADP. ATP + dAMP <=> ADP + dADP (R01547, EC 2.7.4.3). Catalysed by adenylate kinase: 118034312, 118035494, 118042868, 118044723, 118052239, 118057592, 118057649, 118059919; adenylate kinase: 118044879.
- dAMP <=> Deoxyadenosine. dAMP + H2O <=> Deoxyadenosine + Orthophosphate (R02088, EC 3.1.3.5, 3.1.3.89). Catalysed by 5'/3'-nucleotidase: 118031017, 118040916, 118046588; 5'-deoxynucleotidase: 118040004, 118058222.
- Adenine => 8-Hydroxyadenine. Adenine + NAD+ + H2O <=> 8-Hydroxyadenine + NADH + H+ (R12987, EC 1.17.1.4). Catalysed by xanthine dehydrogenase/oxidase: 118035122.
- 8-Hydroxyadenine => 2,8-Dihydroxyadenine. 8-Hydroxyadenine + NAD+ + H2O <=> 2,8-Dihydroxyadenine + NADH + H+ (R12988, EC 1.17.1.4). Catalysed by xanthine dehydrogenase/oxidase: 118035122.
- 8-Hydroxyadenine => 2,8-Dihydroxyadenine. 8-Hydroxyadenine + H2O + Oxygen <=> 2,8-Dihydroxyadenine + Hydrogen peroxide (R12990, EC 1.17.3.2). Catalysed by xanthine dehydrogenase/oxidase: 118035122.
- Adenine => 8-Hydroxyadenine. Adenine + H2O + Oxygen <=> 8-Hydroxyadenine + Hydrogen peroxide (R12989, EC 1.17.3.2). Catalysed by xanthine dehydrogenase/oxidase: 118035122.
- AMP <=> Adenine. AMP + Diphosphate <=> Adenine + 5-Phospho-alpha-D-ribose 1-diphosphate (R00190, EC 2.4.2.7). Catalysed by adenine phosphoribosyltransferase: 118035998, 118036714, 118050263, 118051246.
- Adenosine <=> AMP. ATP + Adenosine <=> ADP + AMP (R00185, EC 2.7.1.20). Catalysed by adenosine kinase: 118052333, 118060004.
- Xanthine => Xanthosine 5'-phosphate. Xanthosine 5'-phosphate + Diphosphate <=> Xanthine + 5-Phospho-alpha-D-ribose 1-diphosphate (R02142, EC 2.4.2.8). Catalysed by hypoxanthine phosphoribosyltransferase: 118061785.
- Xanthosine 5'-phosphate => Xanthosine. Xanthosine 5'-phosphate + H2O <=> Xanthosine + Orthophosphate (R02719, EC 3.1.3.5). Catalysed by 5'/3'-nucleotidase: 118031017, 118040916, 118046588.
- Allantoate => (S)-Ureidoglycine. Allantoate + H2O <=> (S)-Ureidoglycine + Ammonia + CO2 (R02423, EC 3.5.3.9). Catalysed by allantoate deiminase: 118039064.
- (S)-Ureidoglycine => (S)-Ureidoglycolate. (S)-Ureidoglycine + H2O <=> (S)-Ureidoglycolate + Ammonia (R05554, EC 3.5.3.26). Catalysed by (S)-ureidoglycine aminohydrolase: 118062948.
- (S)-Ureidoglycolate <=> Ammonia + CO2 + Glyoxylate. (S)-Ureidoglycolate + H2O <=> Glyoxylate + 2 Ammonia + CO2 (R00469, EC 3.5.1.116). Catalysed by ureidoglycolate amidohydrolase: 118061545.
- Urea => HCO3- + Ammonia. Urea + 2 H2O <=> HCO3- + 2 Ammonia (R13420, EC 3.5.1.5). Catalysed by urease: 118053286.
- ADP => AMP. ADP + H2O <=> AMP + Orthophosphate (R00122, EC 3.6.1.5). Catalysed by apyrase: 118032402, 118038979, 118043048, 118062451; apyrase: 118036522, 118054906, 118054911.
- P1,P4-Bis(5'-adenosyl)tetraphosphate => ATP. P1,P4-Bis(5'-adenosyl)tetraphosphate + H2O <=> ATP + AMP (R00184, EC 3.6.1.17). Catalysed by bis(5'-nucleosidyl)-tetraphosphatase: 118039843, 118046384.
- ATP => ADP. ATP + H2O <=> ADP + Orthophosphate (R00086, EC 3.6.1.15, 3.6.1.5). Catalysed by apyrase: 118032402, 118038979, 118043048, 118062451; nucleoside-triphosphatase: 118029943; apyrase: 118036522, 118054906, 118054911.
- ATP => AMP. ATP + H2O <=> AMP + Diphosphate (R00087, EC 3.6.1.9). Catalysed by ectonucleotide pyrophosphatase/phosphodiesterase family member 1/3: 118047936, 118056666.
- Guanine => GMP. GMP + Diphosphate <=> Guanine + 5-Phospho-alpha-D-ribose 1-diphosphate (R01229, EC 2.4.2.8). Catalysed by hypoxanthine phosphoribosyltransferase: 118061785.
- GDP => GMP. GDP + H2O <=> GMP + Orthophosphate (R00328, EC 3.6.1.5). Catalysed by apyrase: 118032402, 118038979, 118043048, 118062451; apyrase: 118036522, 118054906, 118054911.
- dGTP => dGMP. dGTP + H2O <=> dGMP + Diphosphate (R01855, EC 3.6.1.-). Catalysed by XTP/dITP diphosphohydrolase: 118054532, 118061369.
- dGMP <=> Deoxyguanosine. dGMP + H2O <=> Deoxyguanosine + Orthophosphate (R01968, EC 3.1.3.5, 3.1.3.89). Catalysed by 5'/3'-nucleotidase: 118031017, 118040916, 118046588; 5'-deoxynucleotidase: 118040004, 118058222.
- dGMP <=> dGDP. ATP + dGMP <=> ADP + dGDP (R02090, EC 2.7.4.8). Catalysed by guanylate kinase: 118034549, 118051821, 118053205, 118061101.
- N6-Succino-2-amino-2'-deoxyadenylate => dZMP. N6-Succino-2-amino-2'-deoxyadenylate <=> dZMP + Fumarate (R12851, EC 4.3.2.2). Catalysed by adenylosuccinate lyase: 118059630.
- dZMP => dZDP. dZMP + ATP <=> dZDP + ADP (R12852, EC 2.7.4.8). Catalysed by guanylate kinase: 118034549, 118051821, 118053205, 118061101.
- dZDP => dZTP. dZDP + ATP <=> dZTP + ADP (R12853, EC 2.7.4.6). Catalysed by nucleoside-diphosphate kinase: 118033778, 118034136, 118042162, 118042485, 118044739.
- GTP => GDP. GTP + H2O <=> GDP + Orthophosphate (R00335, EC 3.6.1.5). Catalysed by apyrase: 118032402, 118038979, 118043048, 118062451; apyrase: 118036522, 118054906, 118054911.
- GTP => GMP. GTP + H2O <=> GMP + Diphosphate (R00426, EC 3.6.1.9). Catalysed by ectonucleotide pyrophosphatase/phosphodiesterase family member 1/3: 118047936, 118056666.
- GTP => Guanosine 3'-diphosphate 5'-triphosphate. ATP + GTP <=> AMP + Guanosine 3'-diphosphate 5'-triphosphate (R00429, EC 2.7.6.5). Catalysed by GTP pyrophosphokinase: 118034833, 118038034, 118041487, 118057336.
- Guanosine 3'-diphosphate 5'-triphosphate <=> Guanosine 3',5'-bis(diphosphate). Guanosine 3'-diphosphate 5'-triphosphate + H2O <=> Guanosine 3',5'-bis(diphosphate) + Orthophosphate (R03409, EC 3.6.1.11). Catalysed by exopolyphosphatase: 118040838.
- GTP => 3',5'-Cyclic GMP. GTP <=> 3',5'-Cyclic GMP + Diphosphate (R00434, EC 4.6.1.2). Catalysed by phytosulfokine receptor 1: 118046517, 118055031.
- GTP => P1,P4-Bis(5'-guanosyl) tetraphosphate. P1,P4-Bis(5'-guanosyl) tetraphosphate + H2O <=> GTP + GMP (R01232, EC 3.6.1.17). Catalysed by bis(5'-nucleosidyl)-tetraphosphatase: 118039843, 118046384.
- P1,P3-Bis(5'-adenosyl) triphosphate => ADP. P1,P3-Bis(5'-adenosyl) triphosphate + H2O <=> ADP + AMP (R00187, EC 3.6.1.29). Catalysed by bis(5'-adenosyl)-triphosphatase: 118044242, 118054059.
- ITP => IDP. ITP + H2O <=> IDP + Orthophosphate (R00719, EC 3.6.1.5). Catalysed by apyrase: 118032402, 118038979, 118043048, 118062451; apyrase: 118036522, 118054906, 118054911.
- IDP <=> ITP. ATP + IDP <=> ADP + ITP (R00722, EC 2.7.4.6). Catalysed by nucleoside-diphosphate kinase: 118033778, 118034136, 118042162, 118042485, 118044739.
- ITP => IMP. ITP + H2O <=> IMP + Diphosphate (R00720, EC 3.6.1.66). Catalysed by XTP/dITP diphosphohydrolase: 118054532, 118061369.
- IDP => IMP. IDP + H2O <=> IMP + Orthophosphate (R00961, EC 3.6.1.5). Catalysed by apyrase: 118032402, 118038979, 118043048, 118062451; apyrase: 118036522, 118054906, 118054911.
- ADP-ribose => D-Ribose 5-phosphate. ADP-ribose + H2O <=> AMP + D-Ribose 5-phosphate (R01054, EC 3.6.1.13, 3.6.1.53). Catalysed by manganese-dependent ADP-ribose/CDP-alcohol diphosphatase: 118044772; ADP-ribose/FAD diphosphatase: 118043890, 118052516; ADP-ribose/NAD+ diphosphatase: 118028663, 118031758, 118032230, 118036589, 118045509, 118056772.
- alpha-D-Ribose 1-phosphate <=> D-Ribose 5-phosphate (R01057, EC 5.4.2.2). Catalysed by phosphoglucomutase: 118046408, 118056384, 118060656, 118061175.
- P1,P4-Bis(5'-xanthosyl) tetraphosphate => XTP. P1,P4-Bis(5'-xanthosyl) tetraphosphate + H2O <=> XTP + Xanthosine 5'-phosphate (R02805, EC 3.6.1.17). Catalysed by bis(5'-nucleosidyl)-tetraphosphatase: 118039843, 118046384.
- XTP => Xanthosine 5'-phosphate. XTP + H2O <=> Xanthosine 5'-phosphate + Diphosphate (R02720, EC 3.6.1.66). Catalysed by XTP/dITP diphosphohydrolase: 118054532, 118061369.
- dIDP <=> dITP. ATP + dIDP <=> ADP + dITP (R03530, EC 2.7.4.6). Catalysed by nucleoside-diphosphate kinase: 118033778, 118034136, 118042162, 118042485, 118044739.
- dITP => 2'-Deoxyinosine 5'-phosphate. dITP + H2O <=> 2'-Deoxyinosine 5'-phosphate + Diphosphate (R03531, EC 3.6.1.66). Catalysed by XTP/dITP diphosphohydrolase: 118054532, 118061369.
- 3'-AMP => Adenosine. 3'-AMP + H2O <=> Adenosine + Orthophosphate (R01562, EC 3.1.3.6). Catalysed by 5'/3'-nucleotidase: 118031017, 118040916, 118046588.
- Guanosine 3'-phosphate => Guanosine. Guanosine 3'-phosphate + H2O <=> Guanosine + Orthophosphate (R02148, EC 3.1.3.6). Catalysed by 5'/3'-nucleotidase: 118031017, 118040916, 118046588.
- Sulfate => Adenylyl sulfate. ATP + Sulfate <=> Diphosphate + Adenylyl sulfate (R00529, EC 2.7.7.4). Catalysed by 3'-phosphoadenosine 5'-phosphosulfate synthase: 118052721, 118056598, 118061509, 118062054.
- Adenylyl sulfate => 3'-Phosphoadenylyl sulfate. ATP + Adenylyl sulfate <=> ADP + 3'-Phosphoadenylyl sulfate (R00509, EC 2.7.1.25). Catalysed by adenylylsulfate kinase: 118036421, 118055341, 118059099; 3'-phosphoadenosine 5'-phosphosulfate synthase: 118052721, 118056598, 118061509, 118062054.

## Modules complete in this genome
- De novo purine biosynthesis, PRPP + glutamine => IMP (M00048)
- Adenine ribonucleotide biosynthesis, IMP => ADP,ATP (M00049)
- Guanine ribonucleotide biosynthesis, IMP => GDP,GTP (M00050)
- Deoxyribonucleotide biosynthesis, ADP/GDP/CDP/UDP => dATP/dGTP/dCTP/dUTP (M00053)
- PRPP biosynthesis, ribose-5P => PRPP (M00005)
